Organism: Glossina pallidipes. Proteins placed by automatic annotation (unreviewed entries).

Sub-pathway: isopentenyl diphosphate from (R)-mevalonate
Step 1 of 3: mevalonate kinase (EC 2.7.1.36). Genes: GPAI039724 (A0A1B0AAW7)
  (R)-mevalonate + ATP = (R)-5-phosphomevalonate + ADP + H(+) [RHEA:17065]

Not placed at a step:
Other members. Genes: GPAI001638 (A0A1A9Z2E0)

Pathway: isopentenyl diphosphate biosynthesis via mevalonate pathway (isoprenoid biosynthesis) in Glossina pallidipes.
